Organism: Runella rosea. Proteins placed by automatic annotation (unreviewed entries).

Sub-pathway: L-serine from 3-phospho-D-glycerate
Step 1 of 3: phosphoglycerate dehydrogenase (EC 1.1.1.95); 2-oxoglutarate reductase (EC 1.1.1.399). Genes: DR864_25075 (A0A344TQ50)
  (2R)-3-phosphoglycerate + NAD(+) = 3-phosphooxypyruvate + NADH + H(+) [RHEA:12641]
  (R)-2-hydroxyglutarate + NAD(+) = 2-oxoglutarate + NADH + H(+) [RHEA:49612]
Step 2 of 3: phosphoserine transaminase (EC 2.6.1.52). Genes: DR864_25565 (A0A344TQE2), DR864_19365 (A0A344TSL2)
  O-phospho-L-serine + 2-oxoglutarate = 3-phosphooxypyruvate + L-glutamate [RHEA:14329]
  4-(phosphooxy)-L-threonine + 2-oxoglutarate = (R)-3-hydroxy-2-oxo-4-phosphooxybutanoate + L-glutamate [RHEA:16573]

Pathway: L-serine biosynthesis (amino-acid biosynthesis) in Runella rosea.
